A KEGG organism pathway
Organism: Ictidomys tridecemlineatus (thirteen-lined ground squirrel) (Eukaryotes > Animals > Mammals > Rodents)
Derived from the reference map by orthology, which does not show that the pathway is active here.

Genes:
- Fbxw11 (101954374): F-box/WD repeat-containing protein 11 isoform X4 [K03362]
- 101954381: ubiquitin-conjugating enzyme E2 N [K10580; EC 2.3.2.23]
- Fbxo2 (101954395): F-box only protein 2 [K10099]
- Nedd4l (101954526): E3 ubiquitin-protein ligase NEDD4-like isoform X7 [K13305; EC 2.3.2.26]
- 101954705: ubiquitin-large subunit ribosomal protein L40e [K02927]
- Cul4a (101954858): cullin-4A isoform X1 [K10609]
- Ube2d4 (101955641): ubiquitin-conjugating enzyme E2 D4 isoform X3 [K06689; EC 2.3.2.23]
- Ube2i (101955823): SUMO-conjugating enzyme UBC9 [K10577]
- Mgrn1 (101955882): E3 ubiquitin-protein ligase MGRN1 isoform X1 [K10604; EC 2.3.2.27]
- Fbxw7 (101955920): F-box/WD repeat-containing protein 7 isoform X3 [K10260]
- Ube2j2 (101955931): ubiquitin-conjugating enzyme E2 J2 [K04554; EC 2.3.2.23]
- Ube2h (101956098): ubiquitin-conjugating enzyme E2 H isoform X1 [K10576; EC 2.3.2.23]
- Ube3c (101956237): ubiquitin-protein ligase E3C [K10589; EC 2.3.2.26]
- Fbxo4 (101956270): F-box only protein 4 [K10291]
- Ube2q2 (101956502): ubiquitin-conjugating enzyme E2 Q2 isoform X1 [K10582; EC 2.3.2.23]
- Vhl (101956581): von Hippel-Lindau disease tumor suppressor [K03871]
- Traf6 (101956666): TNF receptor-associated factor 6 [K03175; EC 2.3.2.27]
- Herc3 (101956700): probable E3 ubiquitin-protein ligase HERC3 isoform X1 [K10614; EC 2.3.2.26]
- 101956702: elongin-C [K03872]
- Ube4b (101956785): ubiquitin conjugation factor E4 B isoform X2 [K10597; EC 2.3.2.27]
- Sae1 (101956792): SUMO-activating enzyme subunit 1 isoform X1 [K10684; EC 6.2.1.45]
- Brca1 (101956834): breast cancer type 1 susceptibility protein [K10605; EC 2.3.2.27]
- Rbx1 (101957126): E3 ubiquitin-protein ligase RBX1 isoform X2 [K03868; EC 2.3.2.32]
- Cul3 (101957155): cullin-3 isoform X1 [K03869]
- Map3k1 (101957205): mitogen-activated protein kinase kinase kinase 1 [K04416; EC 2.7.11.25]
- Prkn (101957219): E3 ubiquitin-protein ligase parkin isoform X1 [K04556; EC 2.3.2.31]
- Uba1 (101957611): ubiquitin-like modifier-activating enzyme 1 [K03178; EC 6.2.1.45]
- Mdm2 (101957629): E3 ubiquitin-protein ligase Mdm2 isoform X1 [K06643; EC 2.3.2.27]
- Fbxw8 (101957635): F-box/WD repeat-containing protein 8 [K10264]
- Btrc (101957740): F-box/WD repeat-containing protein 1A isoform X1 [K03362]
- Cop1 (101958255): E3 ubiquitin-protein ligase COP1 isoform X1 [K10143; EC 2.3.2.27]
- Birc2 (101958300): baculoviral IAP repeat-containing protein 2 isoform X1 [K16060]
- Herc1 (101958894): probable E3 ubiquitin-protein ligase HERC1 isoform X9 [K10594; EC 2.3.2.26]
- Birc3 (101958963): baculoviral IAP repeat-containing protein 3 isoform X1 [K16060]
- Ube2a (101959114): ubiquitin-conjugating enzyme E2 A [K10573; EC 2.3.2.23]
- Ube4a (101959529): ubiquitin conjugation factor E4 A [K10596; EC 2.3.2.27]
- Elob (101959656): elongin-B [K03873]
- 101959842: ubiquitin-large subunit ribosomal protein L40e [K02927]
- Ube3b (101959876): ubiquitin-protein ligase E3B isoform X1 [K10588; EC 2.3.2.26]
- Ube2q1 (101959927): ubiquitin-conjugating enzyme E2 Q1 [K10582; EC 2.3.2.23]
- Ube2k (101960065): ubiquitin-conjugating enzyme E2 K isoform X1 [K04649; EC 2.3.2.23]
- Rchy1 (101960503): RING finger and CHY zinc finger domain-containing protein 1 isoform X1 [K10144; EC 2.3.2.27]
- Uba52 (101960597): ubiquitin-60S ribosomal protein L40 [K02927]
- Cdc16 (101960650): cell division cycle protein 16 homolog isoform X1 [K03353]
- Trim37 (101960849): E3 ubiquitin-protein ligase TRIM37 isoform X8 [K10608; EC 2.3.2.27]
- Cblc (101961093): E3 ubiquitin-protein ligase CBL-C [K22518; EC 2.3.2.27]
- Ube2m (101961331): NEDD8-conjugating enzyme Ubc12 isoform X1 [K10579; EC 2.3.2.34]
- Cul7 (101961393): cullin-7 isoform X1 [K10613]
- Anapc1 (101961685): anaphase-promoting complex subunit 1 [K03348]
- Ube2j1 (101961816): ubiquitin-conjugating enzyme E2 J1 [K10578; EC 2.3.2.23]
- Trip12 (101961824): E3 ubiquitin-protein ligase TRIP12 isoform X6 [K10590; EC 2.3.2.26]
- Pias2 (101962101): E3 SUMO-protein ligase PIAS2 isoform X2 [K16063; EC 2.3.2.-]
- Cdc23 (101962193): cell division cycle protein 23 homolog [K03355]
- Rps27a (101962652): ubiquitin-40S ribosomal protein S27a [K02977]
- Cdc26 (101962771): anaphase-promoting complex subunit CDC26 [K03359]
- Siah1 (101963283): E3 ubiquitin-protein ligase SIAH1 isoform X1 [K04506; EC 2.3.2.27]
- Anapc7 (101963424): anaphase-promoting complex subunit 7 isoform X1 [K03354]
- Klhl13 (101963871): kelch-like protein 13 isoform X6 [K10447]
- Herc4 (101963907): probable E3 ubiquitin-protein ligase HERC4 isoform X1 [K10615; EC 2.3.2.26]
- Cdc27 (101964194): cell division cycle protein 27 homolog isoform X3 [K03350]
- Anapc11 (101964207): anaphase-promoting complex subunit 11 [K03358]
- Birc7 (101964282): baculoviral IAP repeat-containing protein 7 [K16061]
- Keap1 (101964420): kelch-like ECH-associated protein 1 [K10456]
- Rhobtb1 (101964590): rho-related BTB domain-containing protein 1 isoform X1 [K07868]
- Ube2w (101964889): ubiquitin-conjugating enzyme E2 W isoform X1 [K10688; EC 2.3.2.23, 2.3.2.25]
- Ube2g2 (101965010): ubiquitin-conjugating enzyme E2 G2 isoform X1 [K04555; EC 2.3.2.23]
- Pml (101965085): protein PML isoform X1 [K10054; EC 2.3.2.-]
- Eloc (101965370): elongin-C [K03872]
- Nedd4 (101965379): E3 ubiquitin-protein ligase NEDD4 isoform X1 [K10591; EC 2.3.2.26]
- Uba6 (101965459): ubiquitin-like modifier-activating enzyme 6 isoform X1 [K10699; EC 6.2.1.45]
- Smurf1 (101965503): E3 ubiquitin-protein ligase SMURF1 isoform X2 [K04678; EC 2.3.2.26]
- Ube2z (101965517): ubiquitin-conjugating enzyme E2 Z isoform X1 [K10585; EC 2.3.2.23]
- Anapc15 (101965526): anaphase-promoting complex subunit 15 isoform X1 [K25228]
- Ube2b (101966168): ubiquitin-conjugating enzyme E2 B isoform X1 [K10574; EC 2.3.2.23]
- Cblb (101966661): E3 ubiquitin-protein ligase CBL-B isoform X1 [K22517; EC 2.3.2.27]
- Ube2f (101966711): NEDD8-conjugating enzyme UBE2F isoform X2 [K10687; EC 2.3.2.34]
- 101966763: ubiquitin-small subunit ribosomal protein S27Ae [K02977]
- Socs1 (101966818): suppressor of cytokine signaling 1 [K04694]
- Anapc4 (101966960): anaphase-promoting complex subunit 4 isoform X1 [K03351]
- Ube2u (101967043): ubiquitin-conjugating enzyme E2 U isoform X1 [K10584; EC 2.3.2.23]
- Fzr1 (101967116): fizzy-related protein homolog isoform X1 [K03364]
- Ubox5 (101967152): RING finger protein 37 isoform X1 [K10600; EC 2.3.2.27]
- Skp1 (101967226): S-phase kinase-associated protein 1 isoform X1 [K03094]
- 101967492: S-phase kinase-associated protein 1 [K03094]
- Det1 (101967635): DET1 homolog [K10571]
- Fancl (101967740): E3 ubiquitin-protein ligase FANCL isoform X1 [K10606; EC 2.3.2.27]
- Cdc34 (101968452): ubiquitin-conjugating enzyme E2 R1 isoform X1 [K02207; EC 2.3.2.23]
- Cul1 (101968536): cullin-1 [K03347]
- Ube2d1 (101968760): ubiquitin-conjugating enzyme E2 D1 [K06689; EC 2.3.2.23]
- Ppil2 (101968843): RING-type E3 ubiquitin-protein ligase PPIL2 isoform X1 [K10598; EC 5.2.1.8]
- Herc2 (101968960): E3 ubiquitin-protein ligase HERC2 isoform X3 [K10595; EC 2.3.2.26]
- 101969119: ubiquitin-conjugating enzyme E2 D [K06689; EC 2.3.2.23]
- Cbl (101969592): E3 ubiquitin-protein ligase CBL isoform X1 [K04707; EC 2.3.2.27]
- Klhl9 (101969616): kelch-like protein 9 [K10447]
- 101969625: de-etiolated-1 [K10571]
- Ube2l3 (101969708): ubiquitin-conjugating enzyme E2 L3 isoform X1 [K04552; EC 2.3.2.23]
- Smurf2 (101969882): E3 ubiquitin-protein ligase SMURF2 isoform X1 [K04678; EC 2.3.2.26]
- Ube2l6 (101970077): ubiquitin/ISG15-conjugating enzyme E2 L6 [K04553; EC 2.3.2.23]
- 101970285: E3 ubiquitin-protein ligase RBX1 [K03868; EC 2.3.2.32]
- Ube2d2 (101970462): ubiquitin-conjugating enzyme E2 D2 [K06689; EC 2.3.2.23]
- Ubc (101970659): polyubiquitin-C isoform X2 [K02927]
- 101970846: ubiquitin conjugation factor E4 A [K10596; EC 2.3.2.27]
- Uba7 (101970927): ubiquitin-like modifier-activating enzyme 7 isoform X1 [K10698; EC 6.2.1.45]
- Cul2 (101971043): cullin-2 [K03870]
- Huwe1 (101971089): E3 ubiquitin-protein ligase HUWE1 isoform X1 [K10592; EC 2.3.2.26]
- Ube3a (101971156): ubiquitin-protein ligase E3A isoform X3 [K10587; EC 2.3.2.26]
- Ube2e2 (101971161): ubiquitin-conjugating enzyme E2 E2 [K20217; EC 2.3.2.23]
- Pias4 (101971429): E3 SUMO-protein ligase PIAS4 [K16065; EC 2.3.2.27]
- Ube2e1 (101971653): ubiquitin-conjugating enzyme E2 E1 isoform X2 [K20217; EC 2.3.2.23]
- 101971676: E3 ubiquitin-protein ligase Mdm2 [K06643; EC 2.3.2.27]
- Ube2d3 (101971909): ubiquitin-conjugating enzyme E2 D3 [K06689; EC 2.3.2.23]
- Syvn1 (101972130): E3 ubiquitin-protein ligase synoviolin isoform X1 [K10601; EC 2.3.2.27]
- Ubr5 (101972239): E3 ubiquitin-protein ligase UBR5 isoform X6 [K10593; EC 2.3.2.26]
- Pias3 (101972274): E3 SUMO-protein ligase PIAS3 isoform X1 [K16064; EC 2.3.2.-]
- 101972943: ubiquitin-conjugating enzyme E2 D [K06689; EC 2.3.2.23]
- Ube2e3 (101972948): ubiquitin-conjugating enzyme E2 E3 isoform X2 [K20217; EC 2.3.2.23]
- Ube2c (101973238): ubiquitin-conjugating enzyme E2 C isoform X1 [K06688; EC 2.3.2.23]
- Ube2s (101973325): ubiquitin-conjugating enzyme E2 S [K10583; EC 2.3.2.23]
- Stub1 (101973340): E3 ubiquitin-protein ligase CHIP isoform X3 [K09561; EC 2.3.2.27]
- Nhlrc1 (101973355): E3 ubiquitin-protein ligase NHLRC1 isoform X1 [K10602; EC 2.3.2.27]
- Anapc13 (101973820): anaphase-promoting complex subunit 13 [K12456]
- Xiap (101974254): E3 ubiquitin-protein ligase XIAP [K04725; EC 2.3.2.27]
- Rnf7 (101974387): RING-box protein 2 isoform X1 [K10611]
- Pias1 (101974696): E3 SUMO-protein ligase PIAS1 isoform X1 [K04706; EC 2.3.2.-]
- Wwp2 (101974709): NEDD4-like E3 ubiquitin-protein ligase WWP2 isoform X1 [K05630; EC 2.3.2.26]
- Ddb1 (101975137): DNA damage-binding protein 1 [K10610]
- Ube2o (101975141): (E3-independent) E2 ubiquitin-conjugating enzyme [K10581; EC 2.3.2.24]
- Aire (101975210): autoimmune regulator [K10603]
- Cul5 (101975329): cullin-5 isoform X1 [K10612]
- Socs3 (101975340): suppressor of cytokine signaling 3 [K04696]
- Uba2 (101975610): SUMO-activating enzyme subunit 2 isoform X1 [K10685; EC 6.2.1.45]
- Skp2 (101975689): S-phase kinase-associated protein 2 isoform X4 [K03875]
- Anapc16 (101975776): anaphase-promoting complex subunit 16 [K25229]
- Anapc2 (101975815): anaphase-promoting complex subunit 2 [K03349]
- Ercc8 (101975941): DNA excision repair protein ERCC-8 isoform X1 [K10570]
- 101975997: ubiquitin-conjugating enzyme E2 N [K10580; EC 2.3.2.23]
- Uba3 (101976475): NEDD8-activating enzyme E1 catalytic subunit [K10686; EC 6.2.1.64]
- Ddb2 (101976741): DNA damage-binding protein 2 isoform X2 [K10140]
- Cul4b (101976875): cullin-4B isoform X4 [K10609]
- Prpf19 (101977020): pre-mRNA-processing factor 19 [K10599; EC 2.3.2.27]
- 101977099: ubiquitin-conjugating enzyme E2 R [K02207; EC 2.3.2.23]
- Anapc10 (101977746): anaphase-promoting complex subunit 10 isoform X1 [K03357]
- Wwp1 (101977750): NEDD4-like E3 ubiquitin-protein ligase WWP1 isoform X3 [K05633; EC 2.3.2.26]
- Anapc5 (101977754): anaphase-promoting complex subunit 5 [K03352]
- Itch (101977844): E3 ubiquitin-protein ligase Itchy homolog [K05632; EC 2.3.2.26]
- 101977945: ubiquitin-conjugating enzyme E2 G1 [K10575; EC 2.3.2.23]
- Birc6 (101977995): baculoviral IAP repeat-containing protein 6 isoform X2 [K10586; EC 2.3.2.23]
- Trim32 (101978266): E3 ubiquitin-protein ligase TRIM32 [K10607; EC 2.3.2.27]
- Mid1 (101978325): E3 ubiquitin-protein ligase Midline-1 isoform X1 [K08285; EC 2.3.2.27]
- Cdc20 (101978440): cell division cycle protein 20 homolog [K03363]
- Rhobtb2 (101978506): rho-related BTB domain-containing protein 2 [K07868]
- Ube2r2 (101978682): ubiquitin-conjugating enzyme E2 R2 [K02207; EC 2.3.2.23]
- 101978714: ubiquitin-conjugating enzyme E2 E [K20217; EC 2.3.2.23]
- 120885079: elongin-C [K03872]
- 120885624: elongin-C [K03872]
- Ube2n (120888552): ubiquitin-conjugating enzyme E2 N [K10580; EC 2.3.2.23]

Name of this pathway: Ubiquitin mediated proteolysis - Ictidomys tridecemlineatus (thirteen-lined ground squirrel)
KEGG pathway iti04120
Class: Genetic Information Processing > Folding, sorting and degradation

Protein ubiquitination plays an important role in eukaryotic cellular processes. It mainly functions as a signal for 26S proteasome dependent protein degradation. The addition of ubiquitin to proteins being degraded is performed by a reaction cascade consisting of three enzymes, named E1 (ubiquitin activating enzyme), E2 (ubiquitin conjugating enzyme), and E3 (ubiquitin ligase). Each E3 has specificity to its substrate, or proteins to be targeted by ubiquitination. Many E3s are discovered in eukaryotes and they are classified into four types: HECT type, U-box type, single RING-finger type, and multi-subunit RING-finger type. Multi-subunit RING-finger E3s are exemplified by cullin-Rbx E3s and APC/C. They consist of a RING-finger-containing subunit (RBX1 or RBX2) that functions to bind E2s, a scaffold-like cullin molecule, adaptor proteins, and a target recognizing subunit that binds substrates.

Related pathways:
- Proteasome
